AGORA2 Ralstonia sp 5 2 56FAA: Thiamine metabolism
Organism: Ralstonia sp 5 2 56FAA
9 reactions and 10 genes.

1. 4-amino-5-hydroxymethyl-2-methylpyrimidine synthetase
   5-amino-1-(5-phospho-D-ribosyl)imidazole + H2O → 4-Amino-5-hydroxymethyl-2-methylpyrimidine + glycolaldehyde + 0.5 O2 + phosphate  (cytosol)
   Genes: HMPREF0989_RS08555
   MetaNetX MNXR80464

2. hydroxymethylpyrimidine kinase (ATP), EC 2.7.1.49
   4-Amino-5-hydroxymethyl-2-methylpyrimidine + ATP → 4-Amino-2-methyl-5-phosphomethylpyrimidine + ADP + H+  (cytosol)
   Genes: HMPREF0989_RS08510
   MetaNetX MNXR2985

3. phosphomethylpyrimidine kinase, EC 2.7.4.7
   4-Amino-2-methyl-5-phosphomethylpyrimidine + ATP → 2-Methyl-4-amino-5-hydroxymethylpyrimidine diphosphate + ADP  (cytosol)
   Genes: HMPREF0989_RS08510
   MetaNetX MNXR69768

4. thiamine-phosphate diphosphorylase, EC 2.5.1.3
   2-Methyl-4-amino-5-hydroxymethylpyrimidine diphosphate + 4-Methyl-5-(2-phosphoethyl)-thiazole + H+ → Diphosphate + Thiamin monophosphate  (cytosol)
   Genes: HMPREF0989_RS08535
   MetaNetX MNXR55960

5. thiamine-phosphate kinase, EC 2.7.4.16
   ATP + Thiamin monophosphate → ADP + Thiamine diphosphate  (cytosol)
   Genes: HMPREF0989_RS20400

6. 4-amino-2-methyl-5-phosphomethylpyrimidine synthetase
   5-amino-1-(5-phospho-D-ribosyl)imidazole + H2O + NAD+ → 4-Amino-2-methyl-5-phosphomethylpyrimidine + 2 Formate + 3 H+ + NADH  (cytosol)
   MetaNetX MNXR68362

7. Glycine oxidase, EC 1.4.3.19
   Glycine + O2 → Hydrogen peroxide + Iminoglycine  (cytosol)
   Genes: HMPREF0989_RS08550
   MetaNetX MNXR94114

8. Glycine oxidase, EC 1.4.3.19, 1.4.3.3
   Glycine + H2O + O2 → glyoxylate + Hydrogen peroxide + Ammonium  (cytosol)
   Genes: HMPREF0989_RS08550

9. thiazole phosphate synthesis
   ATP + L-cysteine + 1-deoxy-D-xylulose 5-phosphate + L-tyrosine → 4-Hydroxy-benzyl alcohol + 4-Methyl-5-(2-phosphoethyl)-thiazole + L-alanine + AMP + CO2 + H2O + H+ + Diphosphate  (cytosol)
   Genes: (HMPREF0989_RS11330 or HMPREF0989_RS16270) and HMPREF0989_RS08540 and unknown gene and HMPREF0989_RS08545 and HMPREF0989_RS06960 and unknown gene
   MetaNetX MNXR69971

Genes: HMPREF0989_RS08555, HMPREF0989_RS08550, HMPREF0989_RS08510, HMPREF0989_RS11330, HMPREF0989_RS16270, HMPREF0989_RS08540, HMPREF0989_RS08545, HMPREF0989_RS06960, HMPREF0989_RS20400, HMPREF0989_RS08535